EMBL GEMs Luteibacter rhizovicinus DSM 16549: Citric Acid Cycle
Organism: Luteibacter rhizovicinus DSM 16549
10 reactions and 12 genes.
The model file names no subsystems; reactions are grouped by the subsystem or pathway that their identifiers have in BiGG, VMH, KEGG or MetaCyc, so a group may be only a fragment of its pathway.

reaction | equation | compartment | EC | gene rule | PMID
Oxoglutarate dehydrogenase (dihydrolipoamide S-succinyltransferase) | CoA + S Succinyldihydrolipoamide -> Succinyl-CoA + Dihydrolipoamide | cytosol | 2.3.1.61 | WP_046969105.1 | -
Succinyl-CoA synthetase (ADP-forming) | ATP + CoA + Succinate <-> ADP + Phosphate + Succinyl-CoA | cytosol | 6.2.1.5 | WP_046968820.1 and WP_046968821.1 | -
Fumarase | Fumarate + H2O <-> L-Malate | cytosol | 4.2.1.2 | WP_046969109.1 or WP_046969246.1 | -
Malate dehydrogenase | L-Malate + NAD+ <-> H+ + NADH + Oxaloacetate | cytosol | 1.1.1.37 | WP_046966726.1 | -
Citrate synthase | Acetyl-CoA + H2O + Oxaloacetate -> Citrate + CoA + H+ | cytosol | 2.3.3.3 | WP_046966217.1 | -
Aconitase | Citrate <-> Isocitrate | cytosol | 4.2.1.3 | WP_046966091.1 | -
Aconitase (half-reaction B, Isocitrate hydro-lyase) | Cis-Aconitate + H2O <-> Isocitrate | cytosol | 4.2.1.3 | WP_046966091.1 | -
Isocitrate dehydrogenase (NADP) | Isocitrate + NADP+ <-> 2-Oxoglutarate + CO2 + NADPH | cytosol | 1.1.1.42 | WP_046968218.1 | -
2-Oxogluterate dehydrogenase | 2-Oxoglutarate + CoA + NAD+ -> CO2 + NADH + Succinyl-CoA | cytosol | 2.3.1.61 | (WP_046967889.1 and WP_046969105.1 and WP_046969120.1) or (WP_046969104.1 and WP_046969105.1 and WP_046969120.1) | -
Aconitase (half-reaction A, Citrate hydro-lyase) | Citrate <-> Cis-Aconitate + H2O | cytosol | 4.2.1.3 | WP_046966091.1 | -

Genes: WP_046966091.1, WP_046969105.1, WP_046967889.1, WP_046969120.1, WP_046969104.1, WP_046966217.1, WP_046969109.1, WP_046969246.1, WP_046968218.1, WP_046966726.1, WP_046968820.1, WP_046968821.1